Galactose metabolism in Mucilaginibacter ginkgonis

Class: Carbohydrate metabolism. Proteins placed by automatic annotation (unreviewed entries).

Member: galactokinase (EC 2.7.1.6). Genes: galK (GO620_006220, A0A6I4HW30)
  alpha-D-galactose + ATP = alpha-D-galactose 1-phosphate + ADP + H(+) [RHEA:13553]
Member: UDP-glucose 4-epimerase (EC 5.1.3.2). Genes: galE (GO620_010370, A0A6I4HYS8)
  UDP-alpha-D-glucose = UDP-alpha-D-galactose [RHEA:22168]
